Nitrogen metabolism in Provencibacterium massiliense Marseille P2780
Subsystem of EMBL GEMs Provencibacterium massiliense Marseille P2780, a genome-scale metabolic model of Provencibacterium massiliense Marseille P2780. It holds 3 reactions and 2 genes.
The model file names no subsystems; reactions are grouped by the subsystem or pathway that their identifiers have in BiGG, VMH, KEGG or MetaCyc, so a group may be only a fragment of its pathway.

- Agmatine + H2O -> H+ + Ammonium + N-Carbamoylputrescine in the cytosol. Agmatine deaminase (EC 3.5.3.12), no gene assigned.
- 2 H+ + 2 H2O + N-Carbamoylputrescine -> Bicarbonate + Ammonium + Putrescine in the cytosol. N-carbamoylputrescine amidohydrolase, encoded by WP_079699549.1.
- CO2 + 5,10-Methylenetetrahydrofolate + Nicotinamide adenine dinucleotide - reduced + Ammonium -> Glycine + Nicotinamide adenine dinucleotide + 5,6,7,8-Tetrahydrofolate in the cytosol. GLYCL 2 (EC 2.1.2.10), encoded by WP_079698744.1.

Genes: WP_079699549.1, WP_079698744.1